One subsystem of EMBL GEMs Reichenbachiella agariperforans DSM 26134, a genome-scale metabolic model of Reichenbachiella agariperforans DSM 26134: 77 reactions and 66 genes.
The model file names no subsystems; reactions are grouped by the subsystem or pathway that their identifiers have in BiGG, VMH, KEGG or MetaCyc, so a group may be only a fragment of its pathway.

- 5-Dehydro-D-gluconate + H+ + NADPH <-> D-Gluconate + NADP+ in the cytosol. 5-dehydro-D-gluconate reductase (EC 1.1.1.69), encoded by WP_073122343.1.
- N-acetylmuramate 6-phosphate + H2O -> N-Acetyl-D-glucosamine 6-phosphate + D-Lactate in the cytosol. N-acetylmuramate 6-phosphate hydrolase (EC 4.2.1.126), encoded by WP_073122124.1.
- D-Glyceraldehyde + H+ + NADH <-> Glycerol + NAD+ in the cytosol. Alcohol dehydrogenase (glycerol) (EC 1.1.1.72), encoded by WP_073124388.1.
- ATP + Glycerol -> ADP + Glycerol 3-phosphate + H+ in the cytosol. Glycerol kinase (EC 2.7.1.30), encoded by WP_073123598.1.
- Glycerol 3-phosphate + NADP+ <-> Dihydroxyacetone phosphate + H+ + NADPH in the cytosol. Glycerol-3-phosphate dehydrogenase (NADP) (EC 1.1.1.94), encoded by WP_073122320.1.
- D-Tagatose 1,6-biphosphate <-> Dihydroxyacetone phosphate + Glyceraldehyde 3-phosphate in the cytosol. Tagatose-bisphosphate aldolase (EC 4.1.2.40), no gene assigned.
- H2O + NAD+ + Phenylacetaldehyde <-> 2 H+ + NADH + Phenylacetic acid in the cytosol. Aldehyde dehydrogenase (phenylacetaldehyde, NAD) (EC 1.2.1.5), encoded by WP_073125385.1.
- ATP + CoA + Phenylacetic acid -> AMP + Phenylacetyl-CoA + Diphosphate in the cytosol. Phenylacetate-CoA ligase (EC 6.2.1.30), encoded by WP_084190484.1.
- Acetaldehyde + H2O + NAD+ -> Acetate + 2 H+ + NADH in the cytosol. Aldehyde dehydrogenase (acetaldehyde, NAD) (EC 1.2.1.5), encoded by WP_073119445.1 or WP_073121244.1 or WP_073125385.1.
- Butanal + H2O + NAD+ -> Butyrate (n-C4:0) + 2 H+ + NADH in the cytosol. Aldehyde dehydrogenase (butanal, NAD), encoded by WP_073119445.1 or WP_073125385.1.
- Allantoate + 2 H+ + 2 H2O -> CO2 + 2 Ammonium + (-)-Ureidoglycolate in the cytosol. Allantoate amidohydrolase (EC 3.5.3.9), encoded by WP_073120477.1.
- D-Altronate -> 2-Dehydro-3-deoxy-D-gluconate + H2O in the cytosol. Altronate hydrolase (EC 4.2.1.7), encoded by WP_073120295.1 or WP_073124326.1 or WP_084190542.1.
- 2-Dehydro-3-deoxy-D-gluconate + ATP -> 2-Dehydro-3-deoxy-D-gluconate 6-phosphate + ADP + H+ in the cytosol. 2-dehydro-3-deoxygluconokinase (EC 2.7.1.45), encoded by WP_073121962.1.
- D Arabinose <-> D-Ribulose in the cytosol. L-fucose isomerase (EC 5.3.1.3), encoded by WP_073120960.1.
- L-Arabinose <-> L-Ribulose in the cytosol. L-arabinose isomerase (EC 5.3.1.4), encoded by WP_073124149.1.
- ATP + L-Ribulose -> ADP + H+ + L-Ribulose 5-phosphate in the cytosol. L-ribulokinase (L-ribulose) (EC 2.7.1.16), encoded by WP_073124144.1.
- L-Ribulose 5-phosphate <-> D-Xylulose 5-phosphate in the cytosol. L-ribulose-phosphate 4-epimerase (EC 5.1.3.4), encoded by WP_073124147.1.
- H2O + Cyclic diguanosine monophosphate -> H+ + 5-Phosphoguanylyl(3->5)guanosine in the cytosol. 3,5-cyclic-nucleotide phosphodiesterase, encoded by WP_073118488.1 or WP_073119732.1 or WP_073120185.1 or WP_073120310.1.
- Cytidine + H2O -> Cytosine + D-Ribose in the cytosol. Cytidine hydrolase (EC 3.2.2.8), no gene assigned.
- ATP + D-Ribose -> ADP + H+ + Alpha-D-Ribose 5-phosphate in the cytosol. Ribokinase (EC 2.7.1.15), encoded by WP_073122970.1.
- ATP + Deoxyribose -> 2-Deoxy-D-ribose 5-phosphate + ADP + H+ in the cytosol. Deoxyribokinase (EC 2.7.1.15), encoded by WP_073122970.1.
- 2-Deoxy-D-ribose 1-phosphate <-> 2-Deoxy-D-ribose 5-phosphate in the cytosol. Phosphopentomutase 2 (deoxyribose) (EC 5.4.2.7), no gene assigned.
- D-tartrate -> H2O + Oxaloacetate in the cytosol. D(-)-tartrate dehydratase (EC 4.2.1.81), encoded by WP_073120003.1.
- D-Glucosamine 6-phosphate + H2O -> D-Fructose 6-phosphate + Ammonium in the cytosol. Glucosamine-6-phosphate deaminase (EC 3.5.99.6), encoded by WP_073119308.1 or WP_073122129.1.
- D-Mannose 6-phosphate <-> D-Fructose 6-phosphate in the cytosol. Mannose-6-phosphate isomerase (EC 5.3.1.8), encoded by WP_073121897.1.
- D-Galactarate -> 5-Dehydro-4-deoxy-D-glucarate + H2O in the cytosol. Galactarate dehydratase (EC 4.2.1.42), encoded by WP_073120295.1 or WP_073124326.1.
- 5-Dehydro-4-deoxy-D-glucarate -> 2-Hydroxy-3-oxopropanoate + Pyruvate in the cytosol. 5-dehydro-4-deoxyglucarate aldolase (EC 4.1.2.20), no gene assigned.
- Hydroxypyruvate <-> 2-Hydroxy-3-oxopropanoate in the cytosol. Hydroxypyruvate isomerase (EC 5.3.1.22), no gene assigned.
- H2O + Melibiose -> D-Galactose + D-Glucose in the cytosol. A-galactosidase (melibiose) (EC 3.2.1.22), encoded by WP_073125702.1.
- ATP + D-Galactose <-> ADP + Alpha-D-Galactose 1-phosphate + H+ in the cytosol. Galactokinase (EC 2.7.1.6), encoded by WP_084190476.1.
- Alpha-D-Galactose 1-phosphate + UDPglucose <-> D-Glucose 1-phosphate + UDPgalactose in the cytosol. UDPglucose--hexose-1-phosphate uridylyltransferase (EC 2.7.7.12), encoded by WP_073121887.1.
- D-Glucose 1-phosphate <-> D-Glucose 6-phosphate in the cytosol. Phosphoglucomutase (EC 5.4.2.5), encoded by WP_073121163.1 or WP_073125370.1.
- UDPglucose <-> UDPgalactose in the cytosol. UDPglucose 4-epimerase (EC 5.1.3.2), encoded by WP_073121796.1 or WP_073121891.1 or WP_073122168.1 or WP_073125210.1.
- D-Glucose <-> D-Fructose in the cytosol. Xylose isomerase (EC 5.3.1.5), encoded by WP_073119371.1.
- ATP + D-Fructose -> ADP + D-Fructose 6-phosphate + H+ in the cytosol. Hexokinase (D-fructose:ATP) (EC 2.7.1.4), encoded by WP_073121683.1.
- L-Glutamate + Glyoxylate -> 2-Oxoglutarate + Glycine in the cytosol. Glycine transaminase (EC 2.6.1.44), encoded by WP_073118372.1.
- D-Glucuronate <-> D-Fructuronate in the cytosol. Glucuronate isomerase (D-glucuronate) (EC 5.3.1.12), encoded by WP_073122352.1.
- D-Mannonate + NAD+ <-> D-Fructuronate + H+ + NADH in the cytosol. Mannonate oxidoreductase (EC 1.1.1.57), no gene assigned.
- D-Galacturonate <-> D-Tagaturonate in the cytosol. Glucuronate isomerase (D-galacturonate) (EC 5.3.1.12), encoded by WP_073122352.1.
- D-Altronate + NAD+ <-> H+ + NADH + D-Tagaturonate in the cytosol. Tagaturonate reductase (EC 1.1.1.58), encoded by WP_073124328.1.
- ATP + D-Mannose -> ADP + H+ + D-Mannose 6-phosphate in the cytosol. Hexokinase (D-mannose:ATP) (EC 2.7.1.7), encoded by WP_073121683.1.
- D-Mannose 1-phosphate <-> D-Mannose 6-phosphate in the cytosol. Phosphomannomutase (EC 5.4.2.8), encoded by WP_073123037.1 or WP_073123723.1.
- H+ + Hydroxypyruvate + NADH -> (R)-Glycerate + NAD+ in the cytosol. Hydroxypyruvate reductase (NADH) (EC 1.1.1.81), encoded by WP_073124405.1.
- Myo-Inositol + NADP+ <-> H+ + NADPH + 2-Inosose in the cytosol. Ketoinositol reductase, encoded by WP_073118334.1 or WP_073124764.1.
- H2O + Lactose -> D-Galactose + D-Glucose in the cytosol. B-galactosidase (EC 3.2.1.23), encoded by WP_073123224.1 or WP_073124475.1 or WP_084190487.1 or WP_084190639.1.
- H2O + Lactose -> D-Galactose + D-Glucose in the periplasm. B-galactosidase (EC 3.2.1.23), encoded by WP_073125036.1 or WP_084190487.1.
- H2O + L-Lactaldehyde + NAD+ -> 2 H+ + L-Lactate + NADH in the cytosol. Lactaldehyde dehydrogenase (EC 1.2.1.22), encoded by WP_073119445.1 or WP_073124351.1 or WP_073124388.1 or WP_073125385.1.
- H+ + L-Lactaldehyde + NADH <-> (S)-Propane-1,2-diol + NAD+ in the cytosol. Lacaldehyde reductase (S-propane-1,2-diol forming) (EC 1.1.1.77), encoded by WP_073119445.1.
- L-Lyxose -> L-Xylulose in the cytosol. Lyxose isomerase (EC 5.3.1.-), no gene assigned.
- ATP + L-Xylulose -> ADP + H+ + L-Xylulose 5-phosphate in the cytosol. L-xylulokinase (EC 2.7.1.53), encoded by WP_073124144.1.
- L-Xylulose 5-phosphate -> L-Ribulose 5-phosphate in the cytosol. L-xylulose 5-phosphate 3-epimerase (EC 5.1.3.22), encoded by WP_073124147.1.
- 2-Methylcitrate -> Cis-2-Methylaconitate + H2O in the cytosol. 2-methylcitrate dehydratase (EC 4.2.1.79), no gene assigned.
- Cis-2-Methylaconitate + H2O <-> Methylisocitrate in the cytosol. 2-methylisocitrate dehydratase (EC 4.2.1.99), encoded by WP_073120337.1.
- H2O + Maltoheptaose -> D-Glucose + Maltohexaose in the cytosol. Maltodextrin glucosidase (maltoheptaose) (EC 3.2.1.20), encoded by WP_073125702.1.
- H2O + Maltohexaose -> D-Glucose + Maltopentaose in the cytosol. Maltodextrin glucosidase (maltohexaose) (EC 3.2.1.20), encoded by WP_073125702.1.
- H2O + Maltopentaose -> D-Glucose + Maltotetraose in the cytosol. Maltodextrin glucosidase (maltopentaose) (EC 3.2.1.74), encoded by WP_073125702.1.
- Maltose + Maltotetraose -> D-Glucose + Maltopentaose in the cytosol. Amylomaltase (maltotetraose) (EC 2.4.1.25), no gene assigned.
- H2O + Maltotetraose -> D-Glucose + Maltotriose in the cytosol. Maltodextrin glucosidase (maltotetraose), encoded by WP_073119547.1 or WP_073125702.1.
- H2O + Maltotriose -> D-Glucose + Maltose in the cytosol. Maltodextrin glucosidase (maltotriose) (EC 3.2.1.20), encoded by WP_073119547.1 or WP_073125702.1.
- Trehalose <-> Maltose in the cytosol. Maltose trehalose isomerase (EC 5.4.99.16), encoded by WP_073119547.1 or WP_073120576.1.
- Succinyl-CoA -> (S)-Methylmalonyl-CoA in the cytosol. Methylmalonyl-CoA mutase, encoded by WP_073124851.1.
- H+ + (S)-Methylmalonyl-CoA -> CO2 + Propanoyl-CoA in the cytosol. Methylmalonyl-CoA decarboxylase (EC 4.1.1.9), no gene assigned.
- 2-Oxobutanoate + CoA + Ferredoxin (oxidized form 4:2) <-> CO2 + H+ + Propanoyl-CoA + Ferredoxin (reduced form 4:2) in the cytosol. Pyruvate synthase, no gene assigned.
- 4-Methyl-2-oxopentanoate + CoA + Ferredoxin (oxidized form 4:2) <-> CO2 + H+ + Isovaleryl-CoA + Ferredoxin (reduced form 4:2) in the cytosol. 4-methyl-2-oxopentaoate dehydrogenase (ferredoxin), no gene assigned.
- (S)-3-Methyl-2-oxopentanoate + CoA + Ferredoxin (oxidized form 4:2) <-> CO2 + H+ + 2-Methylbutanoyl-CoA + Ferredoxin (reduced form 4:2) in the cytosol. 3-methyl-2-oxopentanoate dehydrogenase (ferredoxin), no gene assigned.
- Succinyl-CoA + 3-Methylbutanoic acid <-> Succinate + Isovaleryl-CoA in the cytosol. 3-oxoacid CoA-transferase (Succinyl-CoA: 3-methylbutanoate), no gene assigned.
- Phosphate + Propanoyl-CoA -> CoA + Propanoyl phosphate in the cytosol. Phosphate acetyltransferase (EC 2.3.1.8), encoded by WP_073119463.1.
- ADP + Propanoyl phosphate <-> ATP + Propionate (n-C3:0) in the cytosol. Propionate kinase (EC 2.7.2.15), encoded by WP_073119465.1.
- ATP + CoA + Propionate (n-C3:0) -> ADP + Phosphate + Propanoyl-CoA in the cytosol. Acetate-CoA ligase (ADP-forming) (EC 6.2.1.13), encoded by WP_073121241.1.
- (R)-Methylmalonyl-CoA <-> (S)-Methylmalonyl-CoA in the cytosol. Methylmalonyl-CoA epimerase (EC 5.1.99.1), encoded by WP_073124883.1.
- Succinyl-CoA -> (R)-Methylmalonyl-CoA in the cytosol. Methylmalonyl-CoA mutase (EC 5.4.99.2), encoded by WP_073124851.1.
- D-Mannonate -> 2-Dehydro-3-deoxy-D-gluconate + H2O in the cytosol. D-mannonate hydrolyase (EC 4.2.1.8), encoded by WP_073122558.1.
- ATP + D-Tagatose 6-phosphate -> ADP + H+ + D-Tagatose 1,6-biphosphate in the cytosol. Phosphofructokinase (EC 2.7.1.56), encoded by WP_073123513.1.
- 2-Phosphoglycolate + H2O -> Glycolate + Phosphate in the cytosol. Phosphoglycolate phosphatase (EC 3.1.3.18), encoded by WP_073123171.1.
- H2O + UDPglucose -> D-Glucose 1-phosphate + 2 H+ + UMP in the periplasm. UDPglucose pyrophosphohydrolase (EC 3.6.1.9), encoded by WP_084190464.1.
- D-Xylose <-> D-Xylulose in the cytosol. Xylose isomerase (EC 5.3.1.5), encoded by WP_073119371.1.
- ATP + D-Xylulose -> ADP + H+ + D-Xylulose 5-phosphate in the cytosol. Xylulokinase (EC 2.7.1.17), encoded by WP_073119372.1 or WP_073124144.1 or WP_073125429.1.

Subsystem: Alternate Carbon Metabolism